EMBL GEMs Ralstonia solanacearum GMI1000, a genome-scale metabolic model of Ralstonia solanacearum GMI1000: subsystems with one or two reactions
The model file names no subsystems; reactions are grouped by the subsystem or pathway that their identifiers have in BiGG, VMH, KEGG or MetaCyc, so a group may be only a fragment of its pathway.

Benzoate degradation
1. 3-oxoadipyl-CoA thiolase (3OXCOAT), EC 2.3.1.174
   Coenzyme A + 3-Oxoadipyl-CoA -> Acetyl-CoA + Succinyl-CoA  (cytosol)
   Genes: WP_011001574.1 or WP_011002179.1

Aminosugars metabolism
1. Phosphoacetylglucosamine mutase (ACGAMPM), EC 5.4.2.3
   N-Acetyl-D-glucosamine 6-phosphate <-> N-Acetyl-D-glucosamine 1-phosphate  (cytosol)

Propanoate metabolism
1. Acetyl-CoA synthase (propionate) (ACS2), EC 6.2.1.17
   ATP + Coenzyme A + Propionate (n-C3:0) -> AMP + Propanoyl-CoA + Diphosphate  (cytosol)
   Genes: WP_011003949.1
2. (S)-Methylmalonate semialdehyde:NAD+ oxidoreductase (CoA-propanoylating) (MMTSAO), EC 1.2.1.27
   Coenzyme A + Nicotinamide adenine dinucleotide + (S)-Methylmalonate semialdehyde -> CO2 + Nicotinamide adenine dinucleotide - reduced + Propanoyl-CoA  (cytosol)
   Genes: WP_011003948.1 or WP_043876854.1

Pyruvate Met
1. Acylphosphatase (2) (ACYP_2), EC 3.6.1.7
   Acetyl phosphate + H2O -> Acetate + H+ + Phosphate  (cytosol)
   Genes: WP_011003251.1

Purine synthesis
1. Adenosine kinase (ADNK3)
   Adenosine + GTP -> AMP + GDP + H+  (cytosol)
   Genes: WP_011002698.1
2. Adenosine kinase (ADNK4)
   Adenosine + DGTP -> AMP + DGDP + H+  (cytosol)
   Genes: WP_011002698.1

Coenzymes and prosthetic groups
1. 4 amino 5 hydroxymethyl 2 methylpyrimidine synthetase (AHMMPS_1)
   5-amino-1-(5-phospho-D-ribosyl)imidazole + H2O -> 4-Amino-5-hydroxymethyl-2-methylpyrimidine + Glycolaldehyde + 0.5 O2 + Phosphate  (cytosol)

Purine metabolism (De novo)
1. Phosphoribosylaminoimidazole carboxylase  ATP dependent (AIRC1)
   5-amino-1-(5-phospho-D-ribosyl)imidazole + ATP + CO2 + H2O -> 5-amino-1-(5-phospho-D-ribosyl)imidazole-4-carboxylate + ADP + 2 H+ + Phosphate  (cytosol)
   Genes: WP_011000533.1 and WP_011000534.1

TCA cycle
1. Pyruvate dehydrogenase (dihydrolipoamide dehydrogenase) reversible (PDHcr), EC 1.8.1.4
   Nicotinamide adenine dinucleotide + Dihydrolipoamide -> H+ + Nicotinamide adenine dinucleotide - reduced + Lipoamide  (cytosol)
   Genes: WP_011001220.1
2. Oxoglutarate dehydrogenase (lipoamide) (AKGDa), EC 1.2.4.2
   2-Oxoglutarate + H+ + Lipoamide <-> CO2 + S Succinyldihydrolipoamide  (cytosol)
   Genes: WP_011001218.1

Stickland Reaction
1. D-alanine transaminase (ALATA_D), EC 2.6.1.21
   2-Oxoglutarate + D-Alanine <-> D-Glutamate + Pyruvate  (cytosol)
   Genes: WP_011004012.1

Redox Metabolism
1. Aldehyde dehydrogenase  formaldehyde  NAD (ALDD1), EC 1.2.1.46
   Formaldehyde + H2O + Nicotinamide adenine dinucleotide -> Formate + 2 H+ + Nicotinamide adenine dinucleotide - reduced  (cytosol)
   Genes: WP_011000582.1 or WP_011002273.1 or WP_011004413.1

Urea cycle/amino group metabolism
1. Arginase (ARGN), EC 3.5.3.1
   L-Arginine + H2O -> Ornithine + Urea  (cytosol)
   Genes: WP_011000125.1

Alternate Carbon and Nitrogen source, Amines and Polyamines Metabolism
1. Betaine-aldehyde dehydrogenase (BETALDHy), EC 1.2.1.8
   Betaine aldehyde + H2O + Nicotinamide adenine dinucleotide phosphate -> Glycine betaine + 2 H+ + Nicotinamide adenine dinucleotide phosphate - reduced  (cytosol)

Cellulose Metabolism
1. Cellobiose phosphorylase (CEPA), EC 2.4.1.20
   Phosphate + Cellobiose <-> D-Glucose 1-phosphate + D-Glucose  (cytosol)

Pyrimidine metabolism
1. DCTP deaminase (DCTPD2), EC 3.5.4.13
   CTP + H+ + H2O -> Ammonium + UTP  (cytosol)
   Genes: WP_011002289.1
2. Nucleoside-triphosphatase (UTP) (NTP7), EC 3.6.1.5
   H2O + UTP -> H+ + Phosphate + UDP  (cytosol)
   Genes: WP_011002400.1

Purine metabolism
1. Deoxyguanosine kinase (DGNSK), EC 2.7.1.113, 2.7.1.145, 2.7.1.74
   ATP + Deoxyguanosine -> ADP + DGMP + H+  (cytosol)
   Genes: WP_011002539.1
2. Gnnuc (GNNUC), EC 3.2.2.8
   Guanosine + H2O -> Guanine + D-Ribose  (cytosol)
   Genes: WP_011002463.1

Glycerolipid metabolism
1. Dihydroxyacetone kinase (DHAK), EC 2.7.1.29
   ATP + Dihydroxyacetone -> ADP + Dihydroxyacetone phosphate + H+  (cytosol)
   Genes: WP_011002058.1
2. D-Glyceraldehyde dehydrogenase (GLYALDDr), EC 1.2.1.3
   D-Glyceraldehyde + H2O + Nicotinamide adenine dinucleotide -> (R)-Glycerate + 2 H+ + Nicotinamide adenine dinucleotide - reduced  (cytosol)
   Genes: WP_011002273.1

Phenylacetyl-CoA pathway
1. 1,2-Dihydroxy-1,2-dihydrophenylacetyl-CoA Hydratase/Isomerase/Ketothiolase complex (DHPACCOAHIT)
   Coenzyme A + 2 H2O + 1,2-Dihydroxy-1,2-dihydrophenylacetyl-CoA -> (3S)-3-Hydroxyadipyl-CoA + Acetyl-CoA + H+ + H2  (cytosol)
   Genes: (WP_011001977.1 and WP_011002179.1 and WP_011002779.1) or (WP_011001978.1 and WP_011002179.1 and WP_011002779.1)

Riboflavin metabolism
1. GTP cyclohydrolase II (GTPCII)
   GTP + 3 H2O -> Formate + 2 H+ + Diphosphate + 2 5 Diamino 6 hydroxy 4 5 phosphoribosylamino pyrimidine  (cytosol)
   Genes: WP_011000668.1
2. Diaminohydroxyphosphoribosylaminopyrimidine deaminase (DHPPDA)
   H+ + H2O + 2 5 Diamino 6 hydroxy 4 5 phosphoribosylamino pyrimidine -> 5-Amino-6-(5'-phosphoribosylamino)uracil + Ammonium  (cytosol)
   Genes: WP_011000670.1

Tetrahydrobiopterin
1. 6,7-dihydropteridine reductase (DHPR), EC 1.5.1.34
   H+ + Nicotinamide adenine dinucleotide - reduced + 6,7-Dihydrobiopterin -> Nicotinamide adenine dinucleotide + Tetrahydrobiopterin  (cytosol)
   Genes: WP_011001550.1

Fructose and mannose metabolism
1. D Fructose 1 phosphate D glyceraldehyde 3 phosphate lyase (FBA2), EC 4.1.2.13
   D-Fructose 1-phosphate <-> Dihydroxyacetone phosphate + D-Glyceraldehyde  (cytosol)
   Genes: WP_011000531.1
2. D sorbitol dehydrogenase  D fructose producing (SBTD_D2), EC 1.1.1.15
   Nicotinamide adenine dinucleotide + D-Sorbitol -> D-Fructose + H+ + Nicotinamide adenine dinucleotide - reduced  (cytosol)
   Genes: WP_011004301.1

Methane metabolism
1. Formate dehydrogenase (FDH), EC 1.2.1.2
   Formate + Nicotinamide adenine dinucleotide -> CO2 + Nicotinamide adenine dinucleotide - reduced  (cytosol)
   Genes: WP_011004338.1 and WP_011004340.1

Galactose metabolism
1. Galactose 1 phosphate uridylyltransferase (GALT), EC 2.7.7.64
   Alpha-D-Galactose 1-phosphate + H+ + UTP <-> Diphosphate + UDPgalactose  (cytosol)

Calvin cycle/Pentose phosphate pathway
1. Glyoxalase I; Ni-dependent (GLYOX_1), EC 4.4.1.5
   (R)-S-Lactoylglutathione <-> Reduced glutathione + Methylglyoxal  (cytosol)
   Genes: WP_011000479.1

Glutathione metabolism
1. Glutathione peridoxase (GTHPi), EC 1.11.1.9
   2 Reduced glutathione + Hydrogen peroxide -> Oxidized glutathione + 2 H2O  (cytosol)
   Genes: WP_011000271.1 or NY025_RS12005
2. 5-Oxoproline amidohydrolase (ATP-hydrolysing) (ir) (OPAH), EC 3.5.2.9
   ATP + 2 H2O + 5-Oxoproline -> ADP + L-Glutamate + H+ + Phosphate  (cytosol)

Butanoate metabolism
1. HCO3 equilibration reaction (HCO3E), EC 4.2.1.1
   CO2 + H2O <-> H+ + Bicarbonate  (cytosol)
   Genes: WP_011000244.1 or WP_011003430.1 (can also be spontaneous)

Terpenoid backbone biosynthesis
1. Hydroxymethylglutaryl-CoA lyase (HMGL), EC 4.1.3.4
   Hydroxymethylglutaryl CoA -> Acetoacetate + Acetyl-CoA  (cytosol)
   Genes: WP_011000228.1

Citrate cycle (TCA cycle)
1. Isocitrate dehydrogenase (NAD) (ICDHx), EC 1.1.1.41
   Isocitrate + Nicotinamide adenine dinucleotide <-> 2-Oxoglutarate + CO2 + Nicotinamide adenine dinucleotide - reduced  (cytosol)
   Genes: WP_011003641.1

Nucleotide Metabolism
1. 5-Methylcytosine aminohydrolase (MCSNAH), EC 3.5.4.1
   H+ + H2O + 5-Methylcytosine <-> Ammonium + Thymine  (cytosol)
   Genes: WP_011001400.1

Polyprenyl Metabolism
1. 2C-methyl-D-erythritol 2,4 cyclodiphosphate dehydratase (MECDPDH)
   2-C-methyl-D-erythritol 2,4-cyclodiphosphate + H+ -> 1-hydroxy-2-methyl-2-(E)-butenyl 4-diphosphate + H2O  (cytosol)
   Genes: WP_011001165.1

Photosynthesis
1. Mehler reaction (MEHLER), EC 1.6.3.2
   H+ + Nicotinamide adenine dinucleotide phosphate - reduced + 0.5 O2 -> H2O + Nicotinamide adenine dinucleotide phosphate  (cytosol)
   Genes: WP_011000717.1

1 2 Propanediol Catabolism
1. Methylmalonate-semialdehyde dehydrogenase (propanol) (MMSAD2), EC 1.2.1.87
   Coenzyme A + Nicotinamide adenine dinucleotide + Propanal <-> H+ + Nicotinamide adenine dinucleotide - reduced + Propanoyl-CoA  (cytosol)
   Genes: WP_043876854.1

Inositol Metabolism
1. Methylmalonate-semialdehyde dehydrogenase (malonic semialdehyde) (MMSAD3), EC 1.2.1.27
   Coenzyme A + Malonate semialdehyde + Nicotinamide adenine dinucleotide -> Acetyl-CoA + CO2 + Nicotinamide adenine dinucleotide - reduced  (cytosol)
   Genes: WP_043876854.1

Other
1. Ammomnium proton dissociation (NH3c)
   H+ + Ammonia <-> Ammonium  (cytosol)
   Genes: none (spontaneous)

Biomass and maintenance functions
1. Nucleoside-triphosphatase (ATP) (NTP1), EC 3.6.4.9
   ATP + H2O -> ADP + H+ + Phosphate  (cytosol)
   Genes: WP_011000892.1 or WP_011001473.1 or WP_011003824.1 or WP_028853574.1
2. ATP maintenance requirement (ATPM), EC 3.6.1.15, 3.6.1.3, 3.6.1.5
   ATP + H2O -> ADP + H+ + Phosphate  (cytosol)
   Genes: none (spontaneous)

Amino Acid Metabolism
1. Ornithine transacetylase (ORNTAC), EC 2.3.1.35
   N2-Acetyl-L-ornithine + L-Glutamate <-> N-Acetyl-L-glutamate + Ornithine  (cytosol)
   Genes: WP_011002739.1 or WP_011002777.1

Gluconeogenesis
1. Pyruvate dehydrogenase (lipoamide) (PDHa), EC 1.2.4.1
   H+ + Pyruvate + Lipoamide -> CO2 + S-Acetyldihydrolipoamide  (cytosol)
   Genes: WP_011001542.1
2. Pyruvate dehydrogenase (dihydrolipoamide) reversible (PDHbr), EC 2.3.1.12
   Coenzyme A + S-Acetyldihydrolipoamide <-> Acetyl-CoA + Dihydrolipoamide  (cytosol)
   Genes: WP_011001543.1

Phenylalanine metabolism
1. Phenylacetyl-CoA oxygenase/reductase (PHACOAOR)
   H2 + O2 + Phenylacetyl-CoA -> 1,2-Dihydroxy-1,2-dihydrophenylacetyl-CoA  (cytosol)
   Genes: WP_011003902.1 and WP_011003903.1 and WP_011003904.1 and WP_011003906.1 and WP_043876828.1

Homogentisate Pathway
1. L-Phenylalanine,tetrahydrobiopterin:oxygen oxidoreductase (4-hydroxylating) Phenylalanine, tyrosine and tryptophan biosynthesis EC:1.14.16.1 (PHETHPTOX)
   O2 + L-Phenylalanine + Tetrahydrobiopterin -> H2O + L-Tyrosine + 6,7-Dihydrobiopterin  (cytosol)
   Genes: WP_011003237.1

Fatty Acid Metabolism
1. PLCD
   H2O + Phosphatidyl 1D myo inositol -> 1,2-Diacyl-sn-glycerol (dihexadecanoyl, n-C16:0) + H+ + 1D-myo-Inositol 1-phosphate  (cytosol)
   Genes: WP_011000283.1

Respiration
1. Polyphosphate kinase (PPK2r)
   ATP + Diphosphate -> ADP + Inorganic triphosphate  (cytosol)
   Genes: WP_011000105.1 or WP_019718671.1
2. Polyphosphate kinase (PPKr)
   ATP + Phosphate -> ADP + Diphosphate  (cytosol)
   Genes: WP_011000105.1

Vitamin B6 metabolism
1. Pyridoxine oxidase (PYDXNO), EC 1.4.3.5
   O2 + Pyridoxine -> Hydrogen peroxide + Pyridoxal  (cytosol)
   Genes: WP_011000721.1 or WP_038938229.1

Pyridoxine Metabolism
1. Pyridoxal oxidase (PYDXO), EC 1.4.3.5
   2 Hydrogen peroxide + Pyridoxamine -> 2 H2O + Ammonium + 0.5 O2 + Pyridoxal  (cytosol)
   Genes: WP_011000721.1

Raffinose Metabolism
1. Raffinose hydrolyzing enzyme (RAFH), EC 3.2.1.26
   H2O + Raffinose -> D-Fructose + Melibiose  (cytosol)
   Genes: WP_011004566.1

Alternate Carbon source
1. Raffinose hydrolase (RAFHpp), EC 3.2.1.26
   H2O + Raffinose -> D-Fructose + Melibiose  (periplasm)

Nucleotides
1. Sulfate adenylyltransferase (SADT), EC 2.7.7.4
   ATP + H+ + Sulfate -> Adenosine 5'-phosphosulfate + Diphosphate  (cytosol)
   Genes: WP_011002341.1 and WP_011002342.1

Secondary transporters
1. D sorbitol transport in via proton symport (SBTt2)
   H+ [extracellular space] + D-Sorbitol [extracellular space] -> H+ [cytosol] + D-Sorbitol [cytosol]

Glycine, serine and threonine metabolism
1. SER AL (SER_AL), EC 4.3.1.19
   L-Serine -> H+ + Pyruvate + Ammonia  (cytosol)
   Genes: WP_011000410.1

Oxidoreduction of electron transfer metabolites
1. Succinyl-coA reductase (NADPH) (SSCOARy), EC 1.2.1.76
   H+ + Nicotinamide adenine dinucleotide phosphate - reduced + Succinyl-CoA <-> Coenzyme A + Nicotinamide adenine dinucleotide phosphate + Succinic semialdehyde  (cytosol)
   Genes: WP_010999995.1

Lipopolysaccharide biosynthesis
1. DTDP-4-dehydrorhamnose reductase (TDPDRRr), EC 1.1.1.133
   DTDP-L-rhamnose + Nicotinamide adenine dinucleotide phosphate <-> DTDP-4-dehydro-6-deoxy-L-mannose + H+ + Nicotinamide adenine dinucleotide phosphate - reduced  (cytosol)
   Genes: WP_011003041.1

Cofactor and Prosthetic Group Metabolism
1. Hydrogen peroxide reductase (thioredoxin) (THIORDXi), EC 1.11.1.16
   Hydrogen peroxide + Reduced thioredoxin -> 2 H2O + Oxidized thioredoxin  (cytosol)
   Genes: (WP_011000733.1 and WP_011001266.1) or (trxA and WP_011001266.1) or (WP_011001266.1 and WP_011002691.1)

Starch and sucrose metabolism
1. Alpha,alpha-trehalase (TREHe), EC 3.2.1.28
   H2O + Trehalose -> 2 D-Glucose  (extracellular space)
   Genes: WP_011003591.1

Tryptophan metabolism
1. Tryptophan transaminase (TRPTA), EC 2.6.1.27
   2-Oxoglutarate + L-Tryptophan <-> L-Glutamate + Indolepyruvate  (cytosol)
   Genes: WP_011000196.1 or WP_011001330.1 or WP_011004092.1

UREA CYCLE
1. Urease (UREA), EC 3.5.1.5
   2 H+ + H2O + Urea -> CO2 + 2 Ammonium  (cytosol)
   Genes: (WP_011001967.1 and WP_011001968.1 and WP_011001970.1) or (WP_011001964.1 and WP_011001966.1 and WP_011001967.1 and WP_011001968.1 and WP_011001970.1 and WP_011001971.1 and WP_020832258.1)

Transport, ABC system
1. Urea transport via ABC system (periplasm) (UREAabcpp)
   ATP [cytosol] + H2O [cytosol] + Urea [periplasm] -> ADP [cytosol] + H+ [cytosol] + Phosphate [cytosol] + Urea [cytosol]
   Genes: WP_011001972.1 and WP_011001973.1 and WP_011001974.1 and WP_011001976.1 and WP_011002175.1